Nitrogen metabolism in Paraburkholderia caballeronis TNe 841
Subsystem of EMBL GEMs Paraburkholderia caballeronis TNe 841, a genome-scale metabolic model of Paraburkholderia caballeronis TNe 841. It holds 12 reactions and 19 genes.
The model file names no subsystems; reactions are grouped by the subsystem or pathway that their identifiers have in BiGG, VMH, KEGG or MetaCyc, so a group may be only a fragment of its pathway.

1. 4-(2-Aminoethyl)-1,2-benzenediol:oxygen oxidoreductase(deaminating)(flavin-containing) (42A12BOOXpp), EC 1.4.99.4
   Dopamine + H2O + O2 => 3,4-Dihydroxyphenylacetaldehyde + Hydrogen peroxide + Ammonium  (periplasm)

2. Allantoinase (ALLTN), EC 3.5.2.5
   Allantoin + H2O => Allantoate + H+  (cytosol)
   Genes: WP_090544003.1 or WP_090548975.1

3. Carbamate kinase (CBMKr), EC 2.7.2.2
   ATP + CO2 + Ammonium <=> ADP + Carbamoyl phosphate + 2 H+  (cytosol)
   Genes: WP_090548575.1

4. Cyanate aminohydrolase (CYNTAH), EC 4.2.1.104
   Cyanate + 3 H+ + Bicarbonate => 2 CO2 + Ammonium  (cytosol)
   Genes: WP_090549880.1

5. GLYCL 2 (GLYCL_2), EC 2.1.2.10
   CO2 + 5,10-Methylenetetrahydrofolate + Nicotinamide adenine dinucleotide - reduced + Ammonium => Glycine + Nicotinamide adenine dinucleotide + 5,6,7,8-Tetrahydrofolate  (cytosol)
   Genes: WP_090541562.1 or WP_090548469.1

6. Carboxylic acid dissociation (H2CO3D)
   CO2 + H2O <=> Carbonic acid  (cytosol)
   Genes: WP_090550652.1

7. Nitrous oxide reductase (nadh) (N2OR), EC 1.7.99.6
   H+ + Nitrous oxide + Nicotinamide adenine dinucleotide - reduced => H2O + Nicotinamide adenine dinucleotide + Nitrogen  (cytosol)

8. Nitrogenase (NIT1b)
   16 ATP + 16 H2O + 4 Ferredoxin (reduced form 4:2) + Nitrogen => 16 ADP + 6 H+ + H2 + 2 Ammonium + 16 Phosphate + 4 Ferredoxin (oxidized form 4:2)  (cytosol)
   Genes: WP_090552709.1 and WP_090552736.1 and WP_090552738.1 and WP_090552739.1 and WP_090552745.1 and WP_090552748.1 and WP_090552753.1

9. Nitric oxide dioxygenase (NODOx), EC 1.14.12.17
   Nicotinamide adenine dinucleotide - reduced + 2 Nitric oxide + 2 O2 => H+ + Nicotinamide adenine dinucleotide + 2 Nitrate  (cytosol)
   Genes: WP_090543498.1 or WP_090546172.1

10. Ferredoxin-nitrate reductase (NAR_syn), EC 1.7.7.2
   2 H+ + Nitrate + 2 Reduced ferredoxin => H2O + Nitrite + 2 Oxidized ferredoxin  (cytosol)
   Genes: WP_090552194.1

11. Nitric oxide dioxygenase (NODOy), EC 1.14.12.17
   Nicotinamide adenine dinucleotide phosphate - reduced + 2 Nitric oxide + 2 O2 => H+ + Nicotinamide adenine dinucleotide phosphate + 2 Nitrate  (cytosol)
   Genes: WP_090543498.1 or WP_090546172.1

12. Ureidoglycolate hydrolase (UGLYCH), EC 3.5.3.19
   2 H+ + H2O + (-)-Ureidoglycolate => CO2 + Glyoxylate + 2 Ammonium  (cytosol)
   Genes: WP_090544009.1 or WP_090547412.1